# Arginine biosynthesis - Bathymodiolus thermophilus thioautotrophic gill symbiont
KEGG pathway bthg00220
Organism: Bathymodiolus thermophilus thioautotrophic gill symbiont (Prokaryotes > Bacteria > other Gammaproteobacteria > unclassified Gammaproteobacteria)
Derived from the reference map by orthology, which does not show that the pathway is active here.
Class: Metabolism > Amino acid metabolism

Ornithine biosynthesis, glutamate => ornithine (module M00028, complete in this genome):
Step 1: L-Glutamate => N-Acetyl-L-glutamate. Acetyl-CoA + L-Glutamate <=> CoA + N-Acetyl-L-glutamate (R00259, EC 2.3.1.1). Catalysed by amino-acid N-acetyltransferase: MS2017_1224; glutamate N-acetyltransferase / amino-acid N-acetyltransferase: MS2017_0640.
Step 2: N-Acetyl-L-glutamate => N-Acetyl-L-glutamate 5-phosphate. ATP + N-Acetyl-L-glutamate <=> ADP + N-Acetyl-L-glutamate 5-phosphate (R02649, EC 2.7.2.8). Catalysed by acetylglutamate kinase: MS2017_0345.
Step 3: N-Acetyl-L-glutamate 5-phosphate => N-Acetyl-L-glutamate 5-semialdehyde. N-Acetyl-L-glutamate 5-semialdehyde + Orthophosphate + NADP+ <=> N-Acetyl-L-glutamate 5-phosphate + NADPH + H+ (R03443, EC 1.2.1.38). Catalysed by N-acetyl-gamma-glutamyl-phosphate reductase: MS2017_0107.
Step 4: N-Acetyl-L-glutamate 5-semialdehyde => N-Acetylornithine. N-Acetylornithine + 2-Oxoglutarate <=> N-Acetyl-L-glutamate 5-semialdehyde + L-Glutamate (R02283, EC 2.6.1.11). Catalysed by acetylornithine/N-succinyldiaminopimelate aminotransferase: MS2017_0890.
Step 5: N-Acetylornithine <=> L-Ornithine. N-Acetylornithine + L-Glutamate <=> L-Ornithine + N-Acetyl-L-glutamate (R02282, EC 2.3.1.35). Catalysed by glutamate N-acetyltransferase / amino-acid N-acetyltransferase: MS2017_0640.

Arginine biosynthesis, ornithine => arginine (module M00844, complete in this genome):
Step 1: Carbamoyl phosphate + L-Ornithine => L-Citrulline. Carbamoyl phosphate + L-Ornithine <=> Orthophosphate + L-Citrulline (R01398, EC 2.1.3.3). Catalysed by ornithine carbamoyltransferase: MS2017_0889.
Step 2: L-Citrulline + L-Aspartate => N-(L-Arginino)succinate. ATP + L-Citrulline + L-Aspartate <=> AMP + Diphosphate + N-(L-Arginino)succinate (R01954, EC 6.3.4.5). Catalysed by argininosuccinate synthase: MS2017_1873.
Step 3: N-(L-Arginino)succinate => L-Arginine + Fumarate. N-(L-Arginino)succinate <=> Fumarate + L-Arginine (R01086, EC 4.3.2.1). Catalysed by argininosuccinate lyase: MS2017_0504.

Ornithine-ammonia cycle (module M00978, partly present):
Step 1: Ammonia => L-Glutamine. ATP + L-Glutamate + Ammonia <=> ADP + Orthophosphate + L-Glutamine (R00253, EC 6.3.1.2). Catalysed by glutamine synthetase: MS2017_1177.
Step 2: L-Glutamine => Carbamoyl phosphate. 2 ATP + L-Glutamine + HCO3- + H2O <=> 2 ADP + Orthophosphate + L-Glutamate + Carbamoyl phosphate (R00575, EC 6.3.5.5). Catalysed by carbamoyl-phosphate synthase large subunit: MS2017_1754; carbamoyl-phosphate synthase small subunit: MS2017_1756.
Step 3: Carbamoyl phosphate => L-Citrulline. Reaction R01398 (MS2017_0889), as in step 1 of module M00844.
Step 4: L-Citrulline => N-(L-Arginino)succinate. Reaction R01954 (MS2017_1873), as in step 2 of module M00844.
Step 5: N-(L-Arginino)succinate => L-Arginine. Reaction R01086 (MS2017_0504), as in step 3 of module M00844.
Step 6: L-Arginine => CO2 + Ammonia. Reaction R13308. No gene is listed for this step.

Further reactions:
- L-Glutamine => Ammonia. L-Glutamine + H2O <=> L-Glutamate + Ammonia (R00256, EC 6.3.5.5). Catalysed by carbamoyl-phosphate synthase large subunit: MS2017_1754; carbamoyl-phosphate synthase small subunit: MS2017_1756.
- 2-Oxoglutarate => L-Glutamate. L-Aspartate + 2-Oxoglutarate <=> Oxaloacetate + L-Glutamate (R00355, EC 2.6.1.1). Catalysed by aspartate aminotransferase: MS2017_1266.

Compounds on the reference map, across all species:
CO2; Ammonia; L-Glutamate; 2-Oxoglutarate; L-Aspartate; L-Arginine; L-Glutamine; L-Ornithine; Urea; Fumarate; Carbamoyl phosphate; L-Citrulline; N-Acetylornithine; N-Acetyl-L-glutamate; Urea-1-carboxylate; N-Acetyl-L-glutamate 5-semialdehyde; N-(L-Arginino)succinate; N-Acetyl-L-glutamate 5-phosphate; N-Acetyl-L-citrulline; LysW-L-glutamate; LysW-L-glutamyl 5-phosphate; LysW-L-glutamate 5-semialdehyde; LysW-L-ornithine

Modules complete in this genome:
- Ornithine biosynthesis, glutamate => ornithine (M00028)
- Arginine biosynthesis, ornithine => arginine (M00844)

Related pathways:
- Citrate cycle (TCA cycle); Pyrimidine metabolism; Alanine, aspartate and glutamate metabolism; Arginine and proline metabolism; D-Amino acid metabolism; Nitrogen metabolism
